Organism: Morganella psychrotolerans. Proteins placed by automatic annotation (unreviewed entries).

Sub-pathway: L-ornithine from N(2)-acetyl-L-ornithine (linear)
Step 1 of 1: acetylornithine deacetylase (EC 3.5.1.16). Genes: argE (AYY18_17895, A0A1B8HR61)
  N(2)-acetyl-L-ornithine + H2O = L-ornithine + acetate [RHEA:15941]

Sub-pathway: N(2)-acetyl-L-ornithine from L-glutamate
Step 1 of 4: amino-acid N-acetyltransferase (EC 2.3.1.1). Genes: argA (AYY18_13105, A0A1B8HTE2)
  L-glutamate + acetyl-CoA = N-acetyl-L-glutamate + CoA + H(+) [RHEA:24292]
Step 3 of 4: N-acetyl-gamma-glutamyl-phosphate reductase (EC 1.2.1.38). Genes: argC (AYY18_17890, A0A1B8HRB5)
  N-acetyl-L-glutamate 5-semialdehyde + phosphate + NADP(+) = N-acetyl-L-glutamyl 5-phosphate + NADPH + H(+) [RHEA:21588]

Sub-pathway: carbamoyl phosphate from bicarbonate
Step 1 of 1: carbamoyl-phosphate synthase (glutamine-hydrolyzing) (EC 6.3.5.5). Genes: carA (AYY18_13370, A0A1B8HTC7)
  hydrogencarbonate + L-glutamine + 2 ATP + H2O = carbamoyl phosphate + L-glutamate + 2 ADP + phosphate + 2 H(+) [RHEA:18633]
  L-glutamine + H2O = L-glutamate + NH4(+) [RHEA:15889]

Sub-pathway: L-arginine from L-ornithine and carbamoyl phosphate
Step 2 of 3: argininosuccinate synthase (EC 6.3.4.5). Genes: argG (AYY18_17880, A0A1B8HK00)
  L-citrulline + L-aspartate + ATP = 2-(N(omega)-L-arginino)succinate + AMP + diphosphate + H(+) [RHEA:10932]
Step 3 of 3: argininosuccinate lyase (EC 4.3.2.1). Genes: argH (AYY18_17875, A0A1B8HQR6)
  2-(N(omega)-L-arginino)succinate = fumarate + L-arginine [RHEA:24020]

Not placed at a step:
Other members. Genes: argR (AYY18_12940, A0A1B8H9I0)

Pathway: L-arginine biosynthesis (amino-acid biosynthesis) in Morganella psychrotolerans.
